Nucleotide excision repair - Microvirga ossetica
KEGG pathway moc03420
Organism: Microvirga ossetica (Prokaryotes > Bacteria > Alphaproteobacteria > Microvirga)
Projected from a reference pathway through KEGG orthologs, so not all of it need apply to this organism.
Class: Genetic Information Processing > Replication and repair

Nucleotide excision repair (NER) is a mechanism to recognize and repair bulky DNA damage caused by compounds, environmental carcinogens, and exposure to UV-light. In humans hereditary defects in the NER pathway are linked to at least three diseases: xeroderma pigmentosum (XP), Cockayne syndrome (CS), and trichothiodystrophy (TTD). The repair of damaged DNA involves at least 30 polypeptides within two different sub-pathways of NER known as transcription-coupled repair (TCR-NER) and global genome repair (GGR-NER). TCR refers to the expedited repair of lesions located in the actively transcribed strand of genes by RNA polymerase II (RNAP II). In GGR-NER the first step of damage recognition involves XPC-hHR23B complex together with XPE complex (in prokaryotes, uvrAB complex). The following steps of GGR-NER and TCR-NER are similar.

Genes
  BB934_00820: transcription-repair coupling factor [K03723; EC 5.6.2.4]
  BB934_21785: excinuclease ABC subunit A [K03701]
  BB934_23580: excinuclease ABC subunit A [K03701]
  BB934_18425: excinuclease ABC subunit B [K03702]
  BB934_18200: excinuclease ABC subunit C [K03703]
  BB934_31340: hypothetical protein [K03657; EC 5.6.2.4]
  BB934_19215: ATP-dependent DNA helicase [K03657; EC 5.6.2.4]
  BB934_30660: ATP-dependent DNA helicase [K03657; EC 5.6.2.4]
  BB934_11105: DNA polymerase I [K02335; EC 2.7.7.7]
  BB934_19165: DNA ligase (NAD(+)) LigA [K01972; EC 6.5.1.2]

Related pathways
  RNA polymerase
